One subsystem of EMBL GEMs Paraburkholderia caryophylli Ballard 720, a genome-scale metabolic model of Paraburkholderia caryophylli Ballard 720: 87 reactions and 103 genes.
The model file names no subsystems; reactions are grouped by the subsystem or pathway that their identifiers have in BiGG, VMH, KEGG or MetaCyc, so a group may be only a fragment of its pathway.

- 5-Methylthio-D-ribose [extracellular space] + H+ [extracellular space] <-> 5-Methylthio-D-ribose [cytosol] + H+ [cytosol]. 5 Methylthio D ribose transport inout via proton symport, no gene assigned.
- Phosphoenolpyruvate [cytosol] + N-Acetyl-D-glucosamine [extracellular space] -> N-Acetyl-D-glucosamine 6-phosphate [cytosol] + Pyruvate [cytosol]. N-Acetyl-D-glucosamine transport via PEP:Pyr PTS, encoded by U0034_RS11900 [WP_085227809_1] and nagE [WP_085227836_1] and ptsP [WP_085228101_1].
- Adenosine [extracellular space] + H+ [extracellular space] -> Adenosine [cytosol] + H+ [cytosol]. Adenosine transport in via proton symport, encoded by U0034_RS25400 [WP_085229319_1].
- ATP [cytosol] + H2O [cytosol] + L-Alanine [extracellular space] -> ADP [cytosol] + L-Alanine [cytosol] + H+ [cytosol] + Phosphate [cytosol]. L-alanine transport via ABC system, encoded by uvrA [WP_085224084_1] and U0034_RS16460 [WP_085226820_1] and U0034_RS09975 [WP_085230003_1] and U0034_RS14060 [WP_085230310_1] and U0034_RS14055 [WP_085230311_1].
- ATP [cytosol] + H2O [cytosol] + L-Arabinose [extracellular space] -> ADP [cytosol] + L-Arabinose [cytosol] + H+ [cytosol] + Phosphate [cytosol]. L-arabinose transport via ABC system (EC 3.6.3.17), encoded by U0034_RS06660 [WP_085223202_1] and araG [WP_085223205_1] and araH [WP_085223207_1].
- L-Arabinose [extracellular space] + H+ [extracellular space] <-> L-Arabinose [cytosol] + H+ [cytosol]. L-arabinose transport via proton symport, encoded by WP_085228790.1.
- ATP [cytosol] + H2O [cytosol] + L-Aspartate [extracellular space] -> ADP [cytosol] + L-Aspartate [cytosol] + H+ [cytosol] + Phosphate [cytosol]. L-aspartate transport via ABC system (EC 3.6.3.21), encoded by U0034_RS06475 [WP_085223274_1] and U0034_RS06470 [WP_085223276_1] and gltK [WP_085223278_1] and U0034_RS06460 [WP_085223280_1].
- L-Aspartate [extracellular space] + H+ [extracellular space] <-> L-Aspartate [cytosol] + H+ [cytosol]. L aspartate reversible transport via proton symport, encoded by WP_085227639.1.
- R R 2 3 Butanediol [cytosol] <-> R R 2 3 Butanediol [extracellular space]. R R  butanediol transport, no gene assigned.
- ATP [cytosol] + H2O [cytosol] + Butanesulfonate [extracellular space] -> ADP [cytosol] + H+ [cytosol] + Phosphate [cytosol] + Butanesulfonate [cytosol]. Butanesulfonate transport via ABC system, no gene assigned.
- ATP [cytosol] + Cadmium [cytosol] + H2O [cytosol] -> ADP [cytosol] + H+ [cytosol] + Phosphate [cytosol] + Cadmium [extracellular space]. Cadmium transport out via ABC system (EC 3.6.3.46), encoded by U0034_RS21840 [WP_085225451_1].
- Co2+ [cytosol] <-> Co2+ [extracellular space]. Cobalt (Co+2) transport via diffusion (extracellular to cytoplasm), encoded by corA [WP_085229470_1].
- ATP [cytosol] + H2O [cytosol] + L-Carnitine [extracellular space] -> ADP [cytosol] + L-Carnitine [cytosol] + H+ [cytosol] + Phosphate [cytosol]. L-carnitine transport via ABC system, no gene assigned.
- H+ [extracellular space] + Chromate [cytosol] -> H+ [cytosol] + Chromate [extracellular space]. Chromate transport out via proton antiport, encoded by U0034_RS13850 [WP_085230343_1] or U0034_RS13845 [WP_085230344_1].
- ATP [cytosol] + Cu2+ [cytosol] + H2O [cytosol] -> ADP [cytosol] + H+ [cytosol] + Phosphate [cytosol] + Cu2+ [extracellular space]. Copper export via ATPase (EC 3.6.3.4), encoded by WP_085227873.1 or U0034_RS26710 [WP_085228866_1] or copC [WP_085230399_1].
- Cytidine [extracellular space] + H+ [extracellular space] -> Cytidine [cytosol] + H+ [cytosol]. Cytidine transport in via proton symport, encoded by U0034_RS25400 [WP_085229319_1].
- H+ [extracellular space] + Diacetyl [cytosol] -> H+ [cytosol] + Diacetyl [extracellular space]. Diacetyl transport out via proton antiport, no gene assigned.
- Ethanolamine [extracellular space] + H+ [extracellular space] -> Ethanolamine [cytosol] + H+ [cytosol]. Ethanolamine transport inout via proton symport, encoded by eat [WP_085229480_1].
- ATP [cytosol] + H2O [cytosol] + Ethanesulfonate [extracellular space] -> ADP [cytosol] + H+ [cytosol] + Phosphate [cytosol] + Ethanesulfonate [cytosol]. Ethanesulfonate transport via ABC system, no gene assigned.
- ATP [cytosol] + H2O [cytosol] + Fe2+ [extracellular space] -> ADP [cytosol] + Fe2+ [cytosol] + H+ [cytosol] + Phosphate [cytosol]. Iron (II) transport via ABC system, encoded by ychF [WP_085228162_1] or (U0034_RS18630 [WP_085229583_1] and WP_085230824.1).
- ATP [cytosol] + H2O [cytosol] + Fe3+ [extracellular space] -> ADP [cytosol] + Fe3+ [cytosol] + H+ [cytosol] + Phosphate [cytosol]. Iron (III) transport via ABC system (EC 3.6.3.30), encoded by U0034_RS18630 [WP_085229583_1] and WP_085230824.1.
- Phosphoenolpyruvate [cytosol] + D-Fructose [extracellular space] -> D-Fructose 1-phosphate [cytosol] + Pyruvate [cytosol]. D-fructose transport via PEP:Pyr PTS, encoded by ptsN [WP_085227858_1] or (U0034_RS11900 [WP_085227809_1] and ptsN [WP_085227858_1] and ptsP [WP_085228101_1]).
- D-Galactonate [extracellular space] + H+ [extracellular space] <-> D-Galactonate [cytosol] + H+ [cytosol]. D-galactonate transport via proton symport, reversible, encoded by U0034_RS22075 [WP_085224764_1] or U0034_RS28625 [WP_085227345_1].
- H+ [extracellular space] + D Galactarate [extracellular space] -> H+ [cytosol] + D Galactarate [cytosol]. Galactarate transport in via proton symport, encoded by U0034_RS14130 [WP_085230299_1].
- D-Galactose [extracellular space] + H+ [extracellular space] -> D-Galactose [cytosol] + H+ [cytosol]. D galactose transport in via proton symport, encoded by WP_085228790.1.
- D-Galacturonate [extracellular space] + H+ [extracellular space] <-> D-Galacturonate [cytosol] + H+ [cytosol]. D-galacturonate transport via proton symport, reversible, encoded by U0034_RS21440 [WP_085224982_1] or U0034_RS18100 [WP_085229596_1].
- D-Glucuronate [extracellular space] + H+ [extracellular space] <-> D-Glucuronate [cytosol] + H+ [cytosol]. D-glucuronate transport via proton symport, reversible, encoded by U0034_RS21440 [WP_085224982_1] or kdgT [WP_085228528_1] or U0034_RS18100 [WP_085229596_1].
- ATP [cytosol] + H2O [cytosol] + L-Glutamine [extracellular space] -> ADP [cytosol] + L-Glutamine [cytosol] + H+ [cytosol] + Phosphate [cytosol]. L-glutamine transport via ABC system (EC 3.6.3.21), encoded by glnH [WP_085228818_1] and glnQ [WP_085228819_1] and glnP [WP_085228906_1].
- ATP [cytosol] + H2O [cytosol] + L-Glutamate [extracellular space] -> ADP [cytosol] + L-Glutamate [cytosol] + H+ [cytosol] + Phosphate [cytosol]. L-glutamate transport via ABC system (EC 3.6.3.21), encoded by (U0034_RS25620 [WP_085229353_1] and U0034_RS24845 [WP_085230658_1]) or (U0034_RS06475 [WP_085223274_1] and U0034_RS06470 [WP_085223276_1] and gltK [WP_085223278_1] and U0034_RS06460 [WP_085223280_1]).
- L-Glutamate [extracellular space] + H+ [extracellular space] <-> L-Glutamate [cytosol] + H+ [cytosol]. L glutamate transport via proton symport  reversible, encoded by WP_085227639.1.
- ATP [cytosol] + H2O [cytosol] + Beta-1,3/1,4-glucan (Barley, n=6, Glc beta1->3,4 Glc) [extracellular space] -> ADP [cytosol] + H+ [cytosol] + Phosphate [cytosol] + Beta-1,3/1,4-glucan (Barley, n=6, Glc beta1->3,4 Glc) [cytosol]. Glucan transport via ATP transporter, no gene assigned.
- ATP [cytosol] + H2O [cytosol] + Beta-1,3/1,4-glucan (Barley, n=4, Glc beta1->3,4 Glc) [extracellular space] -> ADP [cytosol] + H+ [cytosol] + Phosphate [cytosol] + Beta-1,3/1,4-glucan (Barley, n=4, Glc beta1->3,4 Glc) [cytosol]. Glucan transport via ATP transporter, no gene assigned.
- L-Glutamate [extracellular space] + Sodium [extracellular space] -> L-Glutamate [cytosol] + Sodium [cytosol]. Na+/glutamate symport, encoded by WP_085227639.1.
- ATP [cytosol] + H2O [cytosol] + Glycine betaine [extracellular space] -> ADP [cytosol] + Glycine betaine [cytosol] + H+ [cytosol] + Phosphate [cytosol]. Glycine betaine transport via ABC system, encoded by U0034_RS16675 [WP_085227255_1] and U0034_RS28990 [WP_085227282_1] and choW [WP_085227306_1].
- Glycine betaine [extracellular space] + H+ [extracellular space] <-> Glycine betaine [cytosol] + H+ [cytosol]. Glycine betaine transport via proton symport, reversible, no gene assigned.
- ATP [cytosol] + H2O [cytosol] + Glycerol 3-phosphate [extracellular space] -> ADP [cytosol] + Glycerol 3-phosphate [cytosol] + H+ [cytosol] + Phosphate [cytosol]. Sn-Glycerol 3-phosphate transport via ABC system (EC 3.6.3.20), encoded by U0034_RS07830 [WP_085228282_1] and ugpE [WP_085228283_1] and ugpA [WP_085228284_1] and ugpB [WP_085228285_1].
- Glycerol [extracellular space] -> Glycerol [cytosol]. Glycerol transport via uniport (facilitated diffusion), encoded by U0034_RS12730 [WP_085227962_1].
- H+ [periplasm] + Hexadecanoate (n-C16:0) [periplasm] -> H+ [cytosol] + Hexadecanoate (n-C16:0) [cytosol]. Hexadecanoate transport via proton symport, encoded by U0034_RS02815 [WP_085225728_1].
- ATP [cytosol] + H2O [cytosol] + Hexanesulfonate [extracellular space] -> ADP [cytosol] + H+ [cytosol] + Phosphate [cytosol] + Hexanesulfonate [cytosol]. Hexanesulfonate transport via ABC system, no gene assigned.
- ATP [cytosol] + H2O [cytosol] + L-Histidine [extracellular space] -> ADP [cytosol] + H+ [cytosol] + L-Histidine [cytosol] + Phosphate [cytosol]. L-histidine transport via ABC system (EC 3.6.3.21), encoded by WP_085227248.1 and U0034_RS23080 [WP_085229652_1] and U0034_RS14675 [WP_085230232_1] and U0034_RS14680 [WP_085230233_1].
- H+ [extracellular space] + L-Histidine [extracellular space] <-> H+ [cytosol] + L-Histidine [cytosol]. L histidine reversible transport via proton symport, encoded by U0034_RS07200 [WP_085228173_1] or U0034_RS20125 [WP_085229915_1].
- H+ [extracellular space] + 4-Hydroxyphenylacetate [extracellular space] <-> H+ [cytosol] + 4-Hydroxyphenylacetate [cytosol]. Ydroxyphenylacetate transport in via proton symporter, encoded by U0034_RS14575 [WP_085230215_1].
- ATP [cytosol] + H2O [cytosol] + L-Isoleucine [extracellular space] -> ADP [cytosol] + H+ [cytosol] + L-Isoleucine [cytosol] + Phosphate [cytosol]. L-isoleucine transport via ABC system, encoded by uvrA [WP_085224084_1] and U0034_RS16460 [WP_085226820_1] and U0034_RS09975 [WP_085230003_1] and U0034_RS14060 [WP_085230310_1] and U0034_RS14055 [WP_085230311_1].
- ATP [cytosol] + H2O [cytosol] + Isethionate [extracellular space] -> ADP [cytosol] + H+ [cytosol] + Phosphate [cytosol] + Isethionate [cytosol]. Isethionate transport via ABC system, no gene assigned.
- ATP [cytosol] + H2O [cytosol] + Potassium [extracellular space] -> ADP [cytosol] + H+ [cytosol] + Potassium [cytosol] + Phosphate [cytosol]. Potassium ABC transporter (EC 3.6.3.12), encoded by kdpA [WP_085229472_1] and kdpB [WP_085229473_1] and kdpC [WP_085229474_1].
- ATP [cytosol] + H2O [cytosol] + L-Leucine [extracellular space] -> ADP [cytosol] + H+ [cytosol] + L-Leucine [cytosol] + Phosphate [cytosol]. L-leucine transport via ABC system, encoded by (uvrA [WP_085224084_1] and U0034_RS16460 [WP_085226820_1] and U0034_RS09975 [WP_085230003_1] and U0034_RS14060 [WP_085230310_1] and U0034_RS14055 [WP_085230311_1]) or (uvrA [WP_085224084_1] and U0034_RS08910 [WP_085228608_1] and U0034_RS09975 [WP_085230003_1] and U0034_RS14060 [WP_085230310_1] and U0034_RS14055 [WP_085230311_1]).
- ATP [cytosol] + H2O [cytosol] + Laminaribiose [extracellular space] -> ADP [cytosol] + H+ [cytosol] + Phosphate [cytosol] + Laminaribiose [cytosol]. Laminoribiose transport via ABC-transporter, no gene assigned.
- L-Lysine [cytosol] + H+ [extracellular space] -> H+ [cytosol] + L-Lysine [extracellular space]. L lysine transport out via proton antiport reversible, encoded by U0034_RS10585 [WP_085228418_1].
- ATP [cytosol] + H2O [cytosol] + L-Methionine [extracellular space] -> ADP [cytosol] + H+ [cytosol] + L-Methionine [cytosol] + Phosphate [cytosol]. L-methionine transport via ABC system, encoded by U0034_RS16265 [WP_085226751_1] and U0034_RS16260 [WP_085227240_1] and U0034_RS12020 [WP_085227832_1].
- Magnesium [extracellular space] -> Magnesium [cytosol]. Magnesium transport in/out via permease (no H+), encoded by U0034_RS04305 [WP_085224007_1] or corA [WP_085229470_1].
- ATP [cytosol] + H2O [cytosol] + Mn2+ [extracellular space] -> ADP [cytosol] + H+ [cytosol] + Mn2+ [cytosol] + Phosphate [cytosol]. Manganese transport via ABC system (EC 3.6.3.35), encoded by U0034_RS13645 [WP_085230380_1].
- H+ [extracellular space] + Mn2+ [extracellular space] -> H+ [cytosol] + Mn2+ [cytosol]. Manganese transport in via proton symport, encoded by U0034_RS08475 [WP_085228682_1] or U0034_RS08445 [WP_085228688_1].
- ATP [cytosol] + H2O [cytosol] + Molybdate [extracellular space] -> ADP [cytosol] + H+ [cytosol] + Molybdate [cytosol] + Phosphate [cytosol]. Molybdate transport via ABC system (EC 3.6.3.29), encoded by (U0034_RS27655 [WP_085227514_1] and modA [WP_085227515_1] and modB [WP_085227585_1]) or (modA [WP_085227584_1] and modB [WP_085227585_1] and U0034_RS27215 [WP_085227586_1] and U0034_RS27210 [WP_085227587_1]).
- ATP [cytosol] + H2O [cytosol] + Nickel [extracellular space] -> ADP [cytosol] + H+ [cytosol] + Nickel [cytosol] + Phosphate [cytosol]. Nickel transport via ABC system (EC 3.6.3.24), encoded by U0034_RS19535 [WP_085229899_1].
- H+ [extracellular space] + Nitrate [extracellular space] -> H+ [cytosol] + Nitrate [cytosol]. Nitrate transport in via proton symport, encoded by U0034_RS06490 [WP_085223268_1].
- H+ [periplasm] + Undecaprenyl diphosphate galactose-rhamnose-mannose-abequose-acetyl [cytosol] -> H+ [cytosol] + Undecaprenyl diphosphate galactose-rhamnose-mannose-abequose-acetyl [periplasm]. O-antigen unit (O5) translocase, no gene assigned.
- Undecaprenyl diphosphate galactose-rhamnose-mannose-abequose-acetyl [periplasm] -> Undecaprenyl diphosphate galactose-rhamnose-mannose-abequose-acetyl [extracellular space]. O-antigen unit (O5) translocase, no gene assigned.
- H+ [periplasm] + Octadecanoate (n-C18:0) [periplasm] -> H+ [cytosol] + Octadecanoate (n-C18:0) [cytosol]. Octadecanoate transport via proton symport, encoded by U0034_RS07695 [WP_085228259_1].
- H+ [periplasm] + Octadecenoate (n-C18:1) [periplasm] -> H+ [cytosol] + Octadecenoate (n-C18:1) [cytosol]. Octadecenoate transport via proton symport, encoded by U0034_RS07695 [WP_085228259_1].
- Phthiocerol dimycocerosate A (Mtb) [cytosol] -> Phthiocerol dimycocerosate A (Mtb) [extracellular space]. Pdima translocase, no gene assigned.
- H+ [extracellular space] + L-Phenylalanine [extracellular space] <-> H+ [cytosol] + L-Phenylalanine [cytosol]. L phenylalanine reversible transport via proton symport, encoded by U0034_RS20125 [WP_085229915_1].
- ATP [cytosol] + H2O [cytosol] + Phosphate [extracellular space] -> ADP [cytosol] + H+ [cytosol] + 2 Phosphate [cytosol]. Phosphate transport via ABC system (EC 3.6.3.27), encoded by pstS [WP_085224123_1] and pstC [WP_085224125_1] and pstA [WP_085224127_1] and pstB [WP_085224129_1].
- ATP [cytosol] + H2O [cytosol] + L-Proline [extracellular space] -> ADP [cytosol] + H+ [cytosol] + Phosphate [cytosol] + L-Proline [cytosol]. L-proline transport via ABC system, encoded by U0034_RS16675 [WP_085227255_1] and U0034_RS28990 [WP_085227282_1] and choW [WP_085227306_1].
- ATP [cytosol] + H2O [cytosol] + Putrescine [extracellular space] -> ADP [cytosol] + H+ [cytosol] + Phosphate [cytosol] + Putrescine [cytosol]. Putrescine transport via ABC system (EC 3.6.3.31), encoded by WP_085227276.1 and U0034_RS00230 [WP_085229232_1] and U0034_RS00235 [WP_085229233_1] and U0034_RS00225 [WP_085229272_1].
- Quinate [extracellular space] <-> Quinate [periplasm]. QUINtex, encoded by U0034_RS22440 [WP_085224633_1].
- H+ [extracellular space] + Raffinose [extracellular space] -> H+ [cytosol] + Raffinose [cytosol]. Raffinose transport in via proton symport, no gene assigned.
- ATP [cytosol] + H2O [cytosol] + D-Ribose [extracellular space] -> ADP [cytosol] + H+ [cytosol] + Phosphate [cytosol] + D-Ribose [cytosol]. D-ribose transport via ABC system (EC 3.6.3.17), encoded by yjfF [WP_085224951_1] and U0034_RS21540 [WP_085224953_1] and U0034_RS21535 [WP_085224955_1] and U0034_RS21530 [WP_085224957_1].
- H+ [extracellular space] + Shikimate [extracellular space] <-> H+ [cytosol] + Shikimate [cytosol]. SKMt2, encoded by U0034_RS04385 [WP_085223981_1].
- Sulfur [extracellular space] <-> Sulfur [cytosol]. Sulfur diffusion, spontaneous (no gene).
- Phosphoenolpyruvate [cytosol] + Sucrose [extracellular space] -> Pyruvate [cytosol] + Sucrose 6-phosphate [cytosol]. Sucrose transport via PEP:Pyr PTS, encoded by U0034_RS28495 [WP_085227368_1] and U0034_RS11900 [WP_085227809_1] and ptsP [WP_085228101_1].
- ATP [cytosol] + H2O [cytosol] + Sulfoacetate [extracellular space] -> ADP [cytosol] + H+ [cytosol] + Phosphate [cytosol] + Sulfoacetate [cytosol]. Sulfoacetate transport via ABC system, no gene assigned.
- ATP [cytosol] + H2O [cytosol] + Sulfate [extracellular space] -> ADP [cytosol] + H+ [cytosol] + Phosphate [cytosol] + Sulfate [cytosol]. Sulfate transport via ABC system (EC 3.6.3.25), encoded by U0034_RS24095 [WP_085228990_1] or (modA [WP_085227584_1] and modB [WP_085227585_1] and U0034_RS27215 [WP_085227586_1] and U0034_RS27210 [WP_085227587_1]).
- Succinate [cytosol] + L-tartrate [extracellular space] <-> L-tartrate [cytosol] + Succinate [extracellular space]. Tartrate/succinate antiporter, encoded by WP_085228344.1 or U0034_RS11290 [WP_085228543_1].
- H+ [extracellular space] + Thymidine [extracellular space] -> H+ [cytosol] + Thymidine [cytosol]. Thymidine transport in via proton symport, encoded by U0034_RS25400 [WP_085229319_1].
- H+ [extracellular space] + L-Tryptophan [extracellular space] <-> H+ [cytosol] + L-Tryptophan [cytosol]. L tryptophan reversible transport via proton symport, encoded by U0034_RS20125 [WP_085229915_1].
- ATP [cytosol] + H2O [cytosol] + Thiosulfate [extracellular space] -> ADP [cytosol] + H+ [cytosol] + Phosphate [cytosol] + Thiosulfate [cytosol]. Thiosulfate transport via ABC system (EC 3.6.3.25), encoded by U0034_RS24095 [WP_085228990_1] or (modA [WP_085227584_1] and modB [WP_085227585_1] and U0034_RS27215 [WP_085227586_1] and U0034_RS27210 [WP_085227587_1]).
- H+ [extracellular space] + L-Tyrosine [extracellular space] <-> H+ [cytosol] + L-Tyrosine [cytosol]. L tyrosine reversible transport via proton symport, encoded by U0034_RS20125 [WP_085229915_1].
- H+ [extracellular space] + Uracil [extracellular space] -> H+ [cytosol] + Uracil [cytosol]. Uracil transport in via proton symport, encoded by U0034_RS11385 [WP_085227716_1] or U0034_RS17855 [WP_085229460_1].
- ATP [cytosol] + H2O [cytosol] + L-Valine [extracellular space] -> ADP [cytosol] + H+ [cytosol] + Phosphate [cytosol] + L-Valine [cytosol]. L-valine transport via ABC system, encoded by uvrA [WP_085224084_1] and U0034_RS16460 [WP_085226820_1] and U0034_RS09975 [WP_085230003_1] and U0034_RS14060 [WP_085230310_1] and U0034_RS14055 [WP_085230311_1].
- ATP [cytosol] + H2O [cytosol] + Xylotriose [extracellular space] -> ADP [cytosol] + H+ [cytosol] + Phosphate [cytosol] + Xylotriose [cytosol]. Xylotriose ABC transport, no gene assigned.
- ATP [cytosol] + H2O [cytosol] + D-Xylose [extracellular space] -> ADP [cytosol] + H+ [cytosol] + Phosphate [cytosol] + D-Xylose [cytosol]. D-xylose transport via ABC system, encoded by xylF [WP_085225685_1] and xylG [WP_085225687_1] and U0034_RS02930 [WP_085225689_1].
- ATP [cytosol] + H2O [cytosol] + Xylan (4 backbone units, 1 glcur side chain) [extracellular space] -> ADP [cytosol] + H+ [cytosol] + Phosphate [cytosol] + Xylan (4 backbone units, 1 glcur side chain) [cytosol]. Oligo-xylan ABC transport, no gene assigned.
- ATP [cytosol] + H2O [cytosol] + Xylobiose [extracellular space] -> ADP [cytosol] + H+ [cytosol] + Phosphate [cytosol] + Xylobiose [cytosol]. Xylobiose ABC transport, no gene assigned.
- H+ [extracellular space] + D-Xylose [extracellular space] -> H+ [cytosol] + D-Xylose [cytosol]. D-xylose transport in via proton symport, encoded by U0034_RS21675 [WP_085225458_1] or WP_085228790.1.
- ATP [cytosol] + H2O [cytosol] + Zinc [extracellular space] -> ADP [cytosol] + H+ [cytosol] + Phosphate [cytosol] + Zinc [cytosol]. Zinc transport via ABC system (EC 3.6.3.5), encoded by U0034_RS13645 [WP_085230380_1].
- Calcium [cytosol] + H+ [extracellular space] <-> H+ [cytosol] + Calcium [extracellular space]. Calcium transport inout via proton antiporter, encoded by U0034_RS22245 [WP_085224696_1].
- Calcium [extracellular space] + Citrate [extracellular space] + H+ [extracellular space] -> Calcium [cytosol] + Citrate [cytosol] + H+ [cytosol]. Citrate transport in via Ca complex, encoded by U0034_RS07310 [WP_085228346_1].

Genes: U0034_RS11900, nagE, ptsP, U0034_RS25400, uvrA, U0034_RS16460, U0034_RS09975, U0034_RS14060, U0034_RS14055, U0034_RS06660, araG, araH, WP_085228790.1, U0034_RS06475, U0034_RS06470, gltK, U0034_RS06460, WP_085227639.1, U0034_RS22245, U0034_RS21840, U0034_RS07310, corA, U0034_RS13850, U0034_RS13845, WP_085227873.1, U0034_RS26710, copC, eat, ychF, U0034_RS18630, WP_085230824.1, ptsN, U0034_RS22075, U0034_RS28625, U0034_RS14130, U0034_RS21440, U0034_RS18100, kdgT, glnH, glnQ, glnP, U0034_RS25620, U0034_RS24845, U0034_RS16675, U0034_RS28990, choW, U0034_RS07830, ugpE, ugpA, ugpB, U0034_RS12730, U0034_RS02815, WP_085227248.1, U0034_RS23080, U0034_RS14675, U0034_RS14680, U0034_RS07200, U0034_RS20125, U0034_RS14575, kdpA, kdpB, kdpC, U0034_RS08910, U0034_RS10585, U0034_RS16265, U0034_RS16260, U0034_RS12020, U0034_RS04305, U0034_RS13645, U0034_RS08475, U0034_RS08445, U0034_RS27655, modA, modB, U0034_RS27215, U0034_RS27210, U0034_RS19535, U0034_RS06490, U0034_RS07695, pstS, pstC, pstA, pstB, WP_085227276.1, U0034_RS00230, U0034_RS00235, U0034_RS00225, U0034_RS22440, yjfF, U0034_RS21540, U0034_RS21535, U0034_RS21530, U0034_RS04385, U0034_RS28495, U0034_RS24095, WP_085228344.1, U0034_RS11290, U0034_RS11385, U0034_RS17855, xylF, xylG, U0034_RS02930, U0034_RS21675

Subsystem: Transport